# ABC transporters - Oricola thermophila
KEGG pathway orm02010
Organism: Oricola thermophila (Prokaryotes > Bacteria > Alphaproteobacteria > Oricola)
Genes are placed on KEGG's reference pathway by orthology. The organism may not use every step.
Class: Environmental Information Processing > Membrane transport

[Interactions and regulation (reference wiring, genes placed by orthology)]
- Orthophosphate is linked to the complex of HTY61_13335 [pstB] + pstA + pstC + HTY61_13350 [pstS] (relation type not given).
- Orthophosphoric monoester is linked to the complex of phnC + phnE + phnD/HTY61_14155 [phnD] (relation type not given).
- Spermidine/Putrescine is linked to the complex of HTY61_12080 [potA] + HTY61_12085 [potB] + HTY61_12090 [potC] + HTY61_12075 [potD] (relation type not given).
- Thiamine is linked to the complex of HTY61_17495 [thiQ] + HTY61_17490 [thiP] + HTY61_17485 [thiB] (relation type not given).
- Fe3+ is linked to the complex of HTY61_04355 [afuC] + HTY61_02585 [afuB]/HTY61_10520 [afuB] + HTY61_02590 [afuA]/HTY61_10515 [afuA] (relation type not given).
- Molybdate is linked to the complex of modC + modB + modA (relation type not given).
- L-Amino acid is linked to the complex of HTY61_06135 [aapP]/HTY61_16985 [aapP] + HTY61_06130 [aapM]/HTY61_16980 [aapM] + HTY61_06125 [aapQ]/HTY61_16975 [aapQ] + HTY61_06120 [aapJ]/HTY61_16970 [aapJ] (relation type not given).
- Putrescine is linked to the complex of HTY61_12795 [potI] + HTY61_12805 [potG] + HTY61_12810 [potF] + HTY61_12800 [potH] (relation type not given).
- Maltose/Maltodextrin is linked to ugpC group (ugpC, HTY61_12200 [malK], HTY61_17310 [malK], HTY61_12140 [msmX]) (relation type not given).
- Betaine/Choline/L-Proline is linked to the complex of choV + choW + HTY61_03560 [proX] (relation type not given).
- Galactose oligosaccharide/Cyclomaltodextrin/Maltodextrin is linked to ugpC group (relation type not given).
- L-Valine/L-Leucine/L-Isoleucine is linked to the complex of HTY61_00235 [livF] group (HTY61_00235 [livF], HTY61_01880 [livF], HTY61_03505 [livF], HTY61_12990 [livF], HTY61_13505 [livF]) + HTY61_00210 [livG] group (HTY61_00210 [livG], HTY61_01875 [livG], HTY61_03500 [livG], HTY61_12985 [livG], HTY61_13500 [livG]) + HTY61_00225 [livM] group (HTY61_00225 [livM], HTY61_01890 [livM], HTY61_03495 [livM], HTY61_13000 [livM]) + HTY61_00220 [livH] group (HTY61_00220 [livH], HTY61_01885 [livH], HTY61_03490 [livH], HTY61_12995 [livH], HTY61_13490 [livH]) + HTY61_00230 [livK] group (HTY61_00230 [livK], HTY61_01870 [livK], HTY61_03485 [livK], HTY61_06040 [livK], HTY61_13015 [livK], HTY61_13485 [livK]) (relation type not given).
- Melibiose/Raffinose/Isomaltotriose is linked to the complex of ugpC/HTY61_12140 [msmX] + HTY61_11645 [msmG] + HTY61_11640 [msmF] + HTY61_11635 [msmE] (relation type not given).
- Mannitol/D-Sorbitol is linked to the complex of ugpC group + HTY61_12205 [smoG] + HTY61_12210 [smoF] + HTY61_12215 [smoE] (relation type not given).
- Urea is linked to the complex of urtE + urtD + urtC + urtB + urtA (relation type not given).
- Sucrose/Maltose/alpha,alpha-Trehalose is linked to the complex of HTY61_13775 [aglE] + ugpC/HTY61_12140 [msmX] + HTY61_13770 [aglF] (relation type not given).
- Oligopeptide is linked to the complex of HTY61_13465 [oppF] + HTY61_13470 [oppC] + oppB + HTY61_13480 [oppA] (relation type not given).
- Dipeptide/Heme/5-Aminolevulinate is linked to the complex of HTY61_15150 [dppF] + HTY61_15145 [dppD] + HTY61_15140 [dppC] + HTY61_15135 [dppB] + HTY61_15130 [dppA] (relation type not given).
- alpha,alpha-Trehalose/Maltose is linked to ugpC/HTY61_12200 [malK]/HTY61_17310 [malK] (relation type not given).
- Cellobiose is linked to ugpC/HTY61_12140 [msmX] (relation type not given).
- alpha-1,5-L-Arabinobiose/alpha-1,5-L-Arabinotriose/alpha-1,5-L-Arabinotetraose is linked to ugpC/HTY61_12140 [msmX] (relation type not given).
- Chitobiose is linked to ugpC/HTY61_12140 [msmX] (relation type not given).
- Phospholipid is linked to the complex of HTY61_03900 [mlaF] + HTY61_03895 [mlaE] + HTY61_03905 [mlaD] (relation type not given).
- D-Glucose/D-Mannose is linked to the complex of ugpC/HTY61_12140 [msmX] + HTY61_12135 [gtsC] + HTY61_12130 [gtsB] + HTY61_12125 [gtsA] (relation type not given).
- Adenosine/Inosine/Uridine is linked to the complex of HTY61_01205 [bmpA]/HTY61_06550 [bmpA]/HTY61_14540 [bmpA] + HTY61_01220 [nupC]/HTY61_06545 [nupC]/HTY61_14525 [nupC] + HTY61_01210 [nupA]/HTY61_06535 [nupA]/HTY61_14535 [nupA] + HTY61_01215 [nupB]/HTY61_06540 [nupB]/HTY61_14530 [nupB] (relation type not given).
- D-Xylose is linked to the complex of HTY61_02890 [xylG] + HTY61_02885 [xylH] + xylF (relation type not given).
- AI-2/D-Ribose/D-Xylose is linked to the complex of HTY61_11590 [rbsA] group (HTY61_11590 [rbsA], HTY61_11610 [rbsA], HTY61_11785 [rbsA], HTY61_11790 [rbsA], HTY61_12020 [rbsA]) + HTY61_11545 [rbsC] group (HTY61_11545 [rbsC], HTY61_11595 [rbsC], HTY61_11600 [rbsC], HTY61_11615 [rbsC], HTY61_11620 [rbsC], HTY61_11795 [rbsC], HTY61_11800 [rbsC], HTY61_12015 [rbsC]) + HTY61_11555 [rbsB] group (HTY61_11555 [rbsB], HTY61_11585 [rbsB], HTY61_11605 [rbsB], HTY61_11780 [rbsB], HTY61_12025 [rbsB]) (relation type not given).
- D-Fructose is linked to the complex of HTY61_03250 [frcA] + HTY61_03255 [frcC] + HTY61_03260 [frcB] (relation type not given).
- Erythritol is linked to the complex of HTY61_08770 [eryE] + HTY61_08765 [eryF] + HTY61_08780 [eryG] (relation type not given).
- sn-Glycerol 3-phosphate is linked to the complex of ugpC + HTY61_12540 [ugpE] + HTY61_12535 [ugpA] + HTY61_12530 [ugpB] (relation type not given).
- Inositol 1-phosphate is linked to the complex of HTY61_01180 [inoK] + HTY61_01175 [inoG] + HTY61_01170 [inoF] + HTY61_01165 [inoE] (relation type not given).
- Glycerol is linked to the complex of HTY61_09005 [glpS] + HTY61_08990 [glpQ] + HTY61_08995 [glpP] + HTY61_08980 [glpV] + HTY61_09000 [glpT] (relation type not given).

[Genes]
- modA (HTY61_18730): molybdate ABC transporter substrate-binding protein [K02020]
- modB (HTY61_18725): molybdate ABC transporter permease subunit [K02018]
- modC (HTY61_18720): molybdenum ABC transporter ATP-binding protein [K02017; EC 7.3.2.5]
- HTY61_02590: Fe(3+) ABC transporter substrate-binding protein [K02012]
- HTY61_10515: ABC transporter substrate-binding protein [K02012]
- HTY61_02585: iron ABC transporter permease [K02011]
- HTY61_10520: iron ABC transporter permease [K02011]
- HTY61_04355: ABC transporter ATP-binding protein [K02010; EC 7.2.2.7]
- HTY61_17485: thiamine ABC transporter substrate binding subunit [K02064]
- HTY61_17490: thiamine/thiamine pyrophosphate ABC transporter permease ThiP [K02063]
- HTY61_17495: ATP-binding cassette domain-containing protein [K02062; EC 7.6.2.15]
- HTY61_12075: extracellular solute-binding protein [K11069]
- HTY61_12090: ABC transporter permease [K11070]
- HTY61_12085: ABC transporter permease [K11071]
- HTY61_12080: ABC transporter ATP-binding protein [K11072; EC 7.6.2.11]
- HTY61_12810: polyamine ABC transporter substrate-binding protein [K11073]
- HTY61_12795: ABC transporter permease [K11074]
- HTY61_12800: ABC transporter permease subunit [K11075]
- HTY61_12805: ABC transporter ATP-binding protein [K11076; EC 7.6.2.16]
- HTY61_03560: choline ABC transporter substrate-binding protein [K02002]
- choW (HTY61_03565): choline ABC transporter permease subunit [K02001]
- choV (HTY61_03570): choline ABC transporter ATP-binding protein [K02000; EC 7.6.2.9]
- ugpC (HTY61_08700): sn-glycerol-3-phosphate ABC transporter ATP-binding protein UgpC [K10111; EC 7.5.2.-]
- HTY61_12200: ABC transporter ATP-binding protein [K10111; EC 7.5.2.-]
- HTY61_17310: ABC transporter ATP-binding protein [K10111; EC 7.5.2.-]
- ugpC (HTY61_11655): sn-glycerol-3-phosphate ABC transporter ATP-binding protein UgpC [K10112; EC 7.5.2.-]
- ugpC (HTY61_11735): sn-glycerol-3-phosphate ABC transporter ATP-binding protein UgpC [K10112; EC 7.5.2.-]
- HTY61_12140: ABC transporter ATP-binding protein [K10112; EC 7.5.2.-]
- HTY61_11635: carbohydrate ABC transporter substrate-binding protein [K10117]
- HTY61_11640: sugar ABC transporter permease [K10118]
- HTY61_11645: carbohydrate ABC transporter permease [K10119]
- HTY61_12215: sugar ABC transporter substrate-binding protein [K10227]
- HTY61_12210: sugar ABC transporter permease [K10228]
- HTY61_12205: carbohydrate ABC transporter permease [K10229]
- HTY61_13775: carbohydrate ABC transporter substrate-binding protein [K10232]
- HTY61_13770: sugar ABC transporter permease [K10233]
- ugpC (HTY61_13755): sn-glycerol-3-phosphate ABC transporter ATP-binding protein UgpC [K10235]
- HTY61_17200: sugar ABC transporter substrate-binding protein [K10546]
- HTY61_17210: sugar ABC transporter permease [K10547]
- HTY61_17205: ATP-binding cassette domain-containing protein [K10548; EC 7.5.2.-]
- HTY61_03905: MCE family protein [K02067]
- HTY61_03895: ABC transporter permease [K02066]
- HTY61_03900: ABC transporter ATP-binding protein [K02065]
- HTY61_01205: BMP family protein [K07335]
- HTY61_06550: BMP family ABC transporter substrate-binding protein [K07335]
- HTY61_14540: BMP family ABC transporter substrate-binding protein [K07335]
- HTY61_01215: ABC transporter permease [K23535]
- HTY61_06540: ABC transporter permease [K23535]
- HTY61_14530: ABC transporter permease [K23535]
- HTY61_01220: ABC transporter permease [K23536]
- HTY61_06545: ABC transporter permease [K23536]
- HTY61_14525: ABC transporter permease [K23536]
- HTY61_01210: ABC transporter ATP-binding protein [K23537]
- HTY61_06535: ABC transporter ATP-binding protein [K23537]
- HTY61_14535: ABC transporter ATP-binding protein [K23537]
- HTY61_12125: carbohydrate ABC transporter substrate-binding protein [K17315]
- HTY61_12130: sugar ABC transporter permease [K17316]
- HTY61_12135: carbohydrate ABC transporter permease [K17317]
- HTY61_11555: substrate-binding domain-containing protein [K10439]
- HTY61_11585: substrate-binding domain-containing protein [K10439]
- HTY61_11605: ABC transporter substrate-binding protein [K10439]
- HTY61_11780: substrate-binding domain-containing protein [K10439]
- HTY61_12025: sugar ABC transporter substrate-binding protein [K10439]
- HTY61_11545: ABC transporter permease [K10440]
- HTY61_11595: ABC transporter permease [K10440]
- HTY61_11600: ABC transporter permease [K10440]
- HTY61_11615: ABC transporter permease [K10440]
- HTY61_11620: ABC transporter permease [K10440]
- HTY61_11795: ABC transporter permease [K10440]
- HTY61_11800: ABC transporter permease [K10440]
- HTY61_12015: ABC transporter permease [K10440]
- HTY61_11590: sugar ABC transporter ATP-binding protein [K10441; EC 7.5.2.7]
- HTY61_11610: sugar ABC transporter ATP-binding protein [K10441; EC 7.5.2.7]
- HTY61_11785: sugar ABC transporter ATP-binding protein [K10441; EC 7.5.2.7]
- HTY61_11790: sugar ABC transporter ATP-binding protein [K10441; EC 7.5.2.7]
- HTY61_12020: sugar ABC transporter ATP-binding protein [K10441; EC 7.5.2.7]
- xylF (HTY61_02880): D-xylose ABC transporter substrate-binding protein [K10543]
- HTY61_02885: sugar ABC transporter permease [K10544]
- HTY61_02890: sugar ABC transporter ATP-binding protein [K10545; EC 7.5.2.10]
- HTY61_03260: sugar ABC transporter substrate-binding protein [K10552]
- HTY61_03255: ABC transporter permease [K10553]
- HTY61_03250: sugar ABC transporter ATP-binding protein [K10554]
- HTY61_08780: D-ribose ABC transporter substrate-binding protein [K17202]
- HTY61_08765: ABC transporter permease [K17203]
- HTY61_08770: sugar ABC transporter ATP-binding protein [K17204]
- HTY61_01165: extracellular solute-binding protein [K17237]
- HTY61_01170: sugar ABC transporter permease [K17238]
- HTY61_01175: carbohydrate ABC transporter permease [K17239]
- HTY61_01180: ABC transporter ATP-binding protein [K17240]
- HTY61_08980: carbohydrate ABC transporter substrate-binding protein [K17321]
- HTY61_08995: sugar ABC transporter permease [K17322]
- HTY61_08990: carbohydrate ABC transporter permease [K17323]
- HTY61_09005: ABC transporter ATP-binding protein [K17324]
- HTY61_09000: ABC transporter ATP-binding protein [K17325]
- HTY61_12530: extracellular solute-binding protein [K05813]
- HTY61_12535: ABC transporter permease subunit [K05814]
- HTY61_12540: ABC transporter permease subunit [K05815]
- ugpC (HTY61_12545): sn-glycerol-3-phosphate ABC transporter ATP-binding protein UgpC [K05816; EC 7.6.2.10]
- HTY61_13350: PstS family phosphate ABC transporter substrate-binding protein [K02040]
- pstC (HTY61_13345): phosphate ABC transporter permease subunit PstC [K02037]
- pstA (HTY61_13340): phosphate ABC transporter permease PstA [K02038]
- HTY61_13335: phosphate ABC transporter ATP-binding protein [K02036; EC 7.3.2.1]
- phnD (HTY61_03140): phosphonate ABC transporter substrate-binding protein [K02044]
- phnD (HTY61_06625): phosphate/phosphite/phosphonate ABC transporter substrate-binding protein [K02044]
- HTY61_14155: PhnD/SsuA/transferrin family substrate-binding protein [K02044]
- phnE (HTY61_03145): phosphonate ABC transporter, permease protein PhnE [K02042]
- phnE (HTY61_03150): phosphonate ABC transporter, permease protein PhnE [K02042]
- phnE (HTY61_06610): phosphonate ABC transporter, permease protein PhnE [K02042]
- phnE (HTY61_06615): phosphonate ABC transporter, permease protein PhnE [K02042]
- phnC (HTY61_03135): phosphonate ABC transporter ATP-binding protein [K02041; EC 7.3.2.2]
- phnC (HTY61_06620): phosphonate ABC transporter ATP-binding protein [K02041; EC 7.3.2.2]
- HTY61_06120: amino acid ABC transporter substrate-binding protein [K09969]
- HTY61_16970: amino acid ABC transporter substrate-binding protein [K09969]
- HTY61_06125: amino acid ABC transporter permease [K09970]
- HTY61_16975: ABC transporter permease subunit [K09970]
- HTY61_06130: amino acid ABC transporter permease [K09971]
- HTY61_16980: amino acid ABC transporter permease [K09971]
- HTY61_06135: amino acid ABC transporter ATP-binding protein [K09972; EC 7.4.2.1]
- HTY61_16985: amino acid ABC transporter ATP-binding protein [K09972; EC 7.4.2.1]
- HTY61_00230: ABC transporter substrate-binding protein [K01999]
- HTY61_01870: substrate-binding domain-containing protein [K01999]
- HTY61_03485: amino acid ABC transporter substrate-binding protein [K01999]
- HTY61_06040: ABC transporter substrate-binding protein [K01999]
- HTY61_13015: ABC transporter substrate-binding protein [K01999]
- HTY61_13485: substrate-binding protein [K01999]
- HTY61_00220: branched-chain amino acid ABC transporter permease [K01997]
- HTY61_01885: branched-chain amino acid ABC transporter permease [K01997]
- HTY61_03490: branched-chain amino acid ABC transporter permease [K01997]
- HTY61_12995: branched-chain amino acid ABC transporter permease [K01997]
- HTY61_13490: branched-chain amino acid ABC transporter permease [K01997]
- HTY61_00225: branched-chain amino acid ABC transporter permease [K01998]
- HTY61_01890: branched-chain amino acid ABC transporter permease [K01998]
- HTY61_03495: branched-chain amino acid ABC transporter permease [K01998]
- HTY61_13000: branched-chain amino acid ABC transporter permease [K01998]
- HTY61_00210: ABC transporter ATP-binding protein [K01995]
- HTY61_01875: ABC transporter ATP-binding protein [K01995]
- HTY61_03500: ABC transporter ATP-binding protein [K01995]
- HTY61_12985: ABC transporter ATP-binding protein [K01995]
- HTY61_13500: ABC transporter ATP-binding protein [K01995]
- HTY61_00235: ABC transporter ATP-binding protein [K01996]
- HTY61_01880: ABC transporter ATP-binding protein [K01996]
- HTY61_03505: ATP-binding cassette domain-containing protein [K01996]
- HTY61_12990: ABC transporter ATP-binding protein [K01996]
- HTY61_13505: ABC transporter ATP-binding protein [K01996]
- urtA (HTY61_03300): urea ABC transporter substrate-binding protein [K11959]
- urtB (HTY61_03305): urea ABC transporter permease subunit UrtB [K11960]
- urtC (HTY61_03310): urea ABC transporter permease subunit UrtC [K11961]
- urtD (HTY61_03315): urea ABC transporter ATP-binding protein UrtD [K11962]
- urtE (HTY61_03320): urea ABC transporter ATP-binding subunit UrtE [K11963]
- HTY61_13480: peptide ABC transporter substrate-binding protein [K15580]
- oppB (HTY61_13475): oligopeptide ABC transporter permease OppB [K15581]
- HTY61_13470: ABC transporter permease subunit [K15582]
- HTY61_13465: ABC transporter ATP-binding protein [K10823]
- HTY61_15130: ABC transporter substrate-binding protein [K12368]
- HTY61_15135: ABC transporter permease subunit [K12369]
- HTY61_15140: ABC transporter permease subunit [K12370]
- HTY61_15145: ABC transporter ATP-binding protein [K12371]
- HTY61_15150: ABC transporter ATP-binding protein [K12372]
- HTY61_13815: ABC transporter substrate-binding protein [K13893]
